Organism: Aquilegia oxysepala
Source: MapMan bin assignment (PLAZA 5.0)

Genes assigned to this bin (1):
- Aqoxy2G02628

MapMan bin: Protein biosynthesis > mRNA quality control > NGD No-Go Decay > Ribosome-associated Quality Control (RQC) complex > component RQC2
Identifier: 17.3.3.2.3
Parent bin: Protein biosynthesis > mRNA quality control > NGD No-Go Decay > Ribosome-associated Quality Control (RQC) complex
